One subsystem of EMBL GEMs Gracilibacillus ureilyticus CGMCC 1 7727, a genome-scale metabolic model of Gracilibacillus ureilyticus CGMCC 1 7727: 17 reactions and 10 genes.
The model file names no subsystems; reactions are grouped by the subsystem or pathway that their identifiers have in BiGG, VMH, KEGG or MetaCyc, so a group may be only a fragment of its pathway.

1. Calcium / sodium antiporter (1:1)
   Calcium [cytosol] + Sodium [periplasm] <=> Sodium [cytosol] + Calcium [periplasm]
   Genes: WP_089740537.1

2. Cadmium (+2) transport in via permease (no H+)
   Cadmium [periplasm] => Cadmium [cytosol]
   Genes: WP_089740102.1

3. Chloride transport out via proton antiport (2:1) (periplasm)
   H+ [cytosol] + 2 Chloride [periplasm] => 2 Chloride [cytosol] + H+ [periplasm]

4. Cobalt transport in via permease (no H+)
   Co2+ [periplasm] => Co2+ [cytosol]
   Genes: WP_089740102.1

5. Copper transport in via permease (no H+)
   Cu2+ [periplasm] => Cu2+ [cytosol]
   Genes: WP_089740102.1

6. Iron (II) transport via ABC system (periplasm)
   ATP [cytosol] + H2O [cytosol] + Fe2+ [periplasm] => ADP [cytosol] + Fe2+ [cytosol] + H+ [cytosol] + Phosphate [cytosol]
   Genes: WP_089740283.1 or WP_089740760.1

7. Iron (+2) transport in via permease (no H+)
   Fe2+ [periplasm] => Fe2+ [cytosol]
   Genes: WP_089740102.1

8. Potassium transport out via proton antiport (periplasm)
   Potassium [cytosol] + H+ [periplasm] => H+ [cytosol] + Potassium [periplasm]
   Genes: WP_089740079.1

9. Magnesium (Mg+2) ABC transporter (ubtake, periplasm), EC 3.6.3.2
   ATP [cytosol] + H2O [cytosol] + Magnesium [periplasm] => ADP [cytosol] + H+ [cytosol] + Magnesium [cytosol] + Phosphate [cytosol]
   Genes: WP_089743787.1 or WP_089743888.1

10. Manganese transport in via permease (no H+)
   Mn2+ [periplasm] => Mn2+ [cytosol]
   Genes: WP_089740102.1

11. Molybdate transport via ABC system (periplasm), EC 3.6.3.29
   ATP [cytosol] + H2O [cytosol] + Molybdate [periplasm] => ADP [cytosol] + H+ [cytosol] + Molybdate [cytosol] + Phosphate [cytosol]

12. Sodium transport out via proton antiport (cytoplasm to periplasm)
   Sodium [cytosol] + H+ [periplasm] => H+ [cytosol] + Sodium [periplasm]
   Genes: WP_089740079.1 or WP_089741492.1 or WP_089742550.1

13. Ammonia reversible transport (periplasm)
   Ammonium [periplasm] <=> Ammonium [cytosol]
   Genes: none (spontaneous)

14. Nickle (Ni+2) ABC transporter (periplasm), EC 3.6.3.24
   ATP [cytosol] + H2O [cytosol] + Nickel [cytosol] => ADP [cytosol] + H+ [cytosol] + Phosphate [cytosol] + Nickel [periplasm]

15. Sulfate transport in via proton symport (periplasm to cytoplasm)
   H+ [periplasm] + Sulfate [periplasm] => H+ [cytosol] + Sulfate [cytosol]

16. Zinc (Zn+2) ABC transporter, efflux (periplasm), EC 3.6.3.5
   ATP [cytosol] + H2O [cytosol] + Zinc [cytosol] => ADP [cytosol] + H+ [cytosol] + Phosphate [cytosol] + Zinc [periplasm]
   Genes: WP_089738171.1

17. Zinc transport in via permease (no H+)
   Zinc [periplasm] => Zinc [cytosol]
   Genes: WP_089740102.1

Genes: WP_089740537.1, WP_089740102.1, WP_089740283.1, WP_089740760.1, WP_089740079.1, WP_089743787.1, WP_089743888.1, WP_089741492.1, WP_089742550.1, WP_089738171.1

Subsystem: Inorganic Ion Transport and Metabolism